L-homocysteine biosynthesis in Myotis myotis

Class: Amino-acid biosynthesis. Proteins placed by automatic annotation (unreviewed entries).

Sub-pathway: L-homocysteine from S-adenosyl-L-homocysteine
Step 1 of 1: adenosylhomocysteinase (EC 3.13.2.1). Genes: mMyoMyo1_000470 (A0A7J7SNV6), mMyoMyo1_000471 (A0A7J7V1T9), mMyoMyo1_000469 (A0A7J7VWW8)
  S-adenosyl-L-homocysteine + H2O = L-homocysteine + adenosine [RHEA:21708]
